UDP-alpha-D-xylose biosynthesis in Neoluteolibacter luteus

Class: Nucleotide-sugar biosynthesis. Proteins placed by automatic annotation (unreviewed entries).

Other members. Genes: HHL09_14515 (A0A858RKF8)
